TRNA-queuosine biosynthesis in Stutzerimonas kirkiae

Class: tRNA modification. Proteins placed by automatic annotation (unreviewed entries).

Member: preQ1 synthase (EC 1.7.1.13). Genes: queF (DNJ96_12390, A0A4Q9R6P5)
  7-aminomethyl-7-carbaguanine + 2 NADP(+) = 7-cyano-7-carbaguanine + 2 NADPH + 3 H(+) [RHEA:13409]
Member: tRNA-guanosine(34) preQ1 transglycosylase (EC 2.4.2.29). Genes: tgt (DNJ96_01110, A0A4Q9REG0)
  7-aminomethyl-7-carbaguanine + guanosine(34) in tRNA = 7-aminomethyl-7-carbaguanosine(34) in tRNA + guanine [RHEA:24104]
Member: S-adenosylmethionine:tRNA ribosyltransferase-isomerase (EC 2.4.99.17). Genes: queA (DNJ96_01115, A0A4Q9RGB5)
  7-aminomethyl-7-carbaguanosine(34) in tRNA + S-adenosyl-L-methionine = epoxyqueuosine(34) in tRNA + adenine + L-methionine + 2 H(+) [RHEA:32155]
Member: epoxyqueuosine reductase (EC 1.17.99.6). Genes: queG (DNJ96_15265, A0A4V2KC74)
  epoxyqueuosine(34) in tRNA + AH2 = queuosine(34) in tRNA + A + H2O [RHEA:32159]
